A KEGG organism pathway
Organism: Thermodesulfomicrobium sp. WS (Prokaryotes > Bacteria > Thermodesulfobacteriota > Thermodesulfomicrobium)
The steps and any description are KEGG's general ones. This genome's genes are matched to them by orthology.

Reaction sequence 1:
1. D-Glucose 1-phosphate => dTDP-glucose. dTTP + D-Glucose 1-phosphate <=> Diphosphate + dTDP-glucose (R02328, EC 2.7.7.24). Catalysed by glucose-1-phosphate thymidylyltransferase: rmlA (TDMWS_05920).
2. dTDP-glucose => dTDP-4-oxo-6-deoxy-D-glucose. dTDP-glucose <=> dTDP-4-oxo-6-deoxy-D-glucose + H2O (R06513, EC 4.2.1.46). Catalysed by dTDP-glucose 4,6-dehydratase: rfbB (TDMWS_08180).
3. dTDP-4-oxo-6-deoxy-D-glucose <=> dTDP-4-dehydro-beta-L-rhamnose (R06514, EC 5.1.3.13). Catalysed by dTDP-4-dehydrorhamnose 3,5-epimerase: rfbC (TDMWS_17410).
4. dTDP-4-dehydro-beta-L-rhamnose => dTDP-L-rhamnose. dTDP-L-rhamnose + NADP+ <=> dTDP-4-dehydro-beta-L-rhamnose + NADPH + H+ (R02777, EC 1.1.1.133). Catalysed by dTDP-4-dehydrorhamnose reductase: rfbD (TDMWS_08170).

Reaction sequence 2:
1. GDP-mannose => GDP-4-dehydro-6-deoxy-D-mannose. GDP-mannose <=> GDP-4-dehydro-6-deoxy-D-mannose + H2O (R00888, EC 4.2.1.47). Catalysed by GDPmannose 4,6-dehydratase: gmd_1 (TDMWS_09730), gmd_2 (TDMWS_10110).
2. GDP-4-dehydro-6-deoxy-D-mannose => GDP-L-fucose. GDP-L-fucose + NADP+ <=> GDP-4-dehydro-6-deoxy-D-mannose + NADPH + H+ (R05692, EC 1.1.1.271). Catalysed by GDP-L-fucose synthase: wcaG (TDMWS_09720), fcl (TDMWS_10100).

Reaction sequence 3 (genes listed for only part of it):
1. UDP-N-acetyl-alpha-D-glucosamine => UDP-N-acetyl-2-amino-2-deoxy-D-glucuronate. UDP-N-acetyl-alpha-D-glucosamine + 2 NAD+ + H2O <=> UDP-N-acetyl-2-amino-2-deoxy-D-glucuronate + 2 NADH + 2 H+ (R00421, EC 1.1.1.136). Catalysed by UDP-N-acetyl-D-glucosamine/UDP-N-acetyl-D-galactosamine dehydrogenase: TDMWS_06350.
2. UDP-N-acetyl-2-amino-2-deoxy-D-glucuronate <=> UDP-N-acetyl-D-galactosaminuronic acid. Reaction R08706. No gene is listed for this step.
3. From the substrate of step 1: UDP-N-acetyl-alpha-D-glucosamine => UDP-N-acetyl-D-galactosamine. Reaction R00418. No gene is listed for this step.
4. UDP-N-acetyl-D-galactosamine => UDP-N-acetyl-D-galactosaminuronic acid. UDP-N-acetyl-D-galactosamine + 2 NAD+ + H2O <=> UDP-N-acetyl-D-galactosaminuronic acid + 2 NADH + 2 H+ (R06894, EC 1.1.1.-). Catalysed by UDP-N-acetyl-D-glucosamine/UDP-N-acetyl-D-galactosamine dehydrogenase: TDMWS_06350.

Further reactions:
* UDP-glucose => UDP-glucuronate. UDP-glucose + H2O + 2 NAD+ <=> UDP-glucuronate + 2 NADH + 2 H+ (R00286, EC 1.1.1.22). Catalysed by UDPglucose 6-dehydrogenase: ugd (TDMWS_18530).
* D-Mannose 1-phosphate <=> GDP-mannose. GTP + D-Mannose 1-phosphate <=> Diphosphate + GDP-mannose (R00885, EC 2.7.7.13). Catalysed by mannose-1-phosphate guanylyltransferase / mannose-6-phosphate isomerase: manC (TDMWS_06740), TDMWS_09740.
* D-Glucose 1-phosphate <=> UDP-glucose. UTP + D-Glucose 1-phosphate <=> Diphosphate + UDP-glucose (R00289, EC 2.7.7.9). Catalysed by UTP--glucose-1-phosphate uridylyltransferase: galU (TDMWS_12150), TDMWS_14900.
* N-Acetyl-alpha-D-glucosamine 1-phosphate => UDP-N-acetyl-alpha-D-glucosamine. UTP + N-Acetyl-alpha-D-glucosamine 1-phosphate <=> Diphosphate + UDP-N-acetyl-alpha-D-glucosamine (R00416, EC 2.7.7.23). Catalysed by bifunctional UDP-N-acetylglucosamine pyrophosphorylase / glucosamine-1-phosphate N-acetyltransferase: glmU (TDMWS_19850).

Other genes on the map:
* TDMWS_10030: NAD-dependent epimerase [K01784; EC 5.1.3.2]
* galE (TDMWS_21320): UDP-glucose 4-epimerase GalE [K01784; EC 5.1.3.2]
* TDMWS_02890: NAD-dependent epimerase [K08679; EC 5.1.3.6]
* manB (TDMWS_20790): phosphomannomutase [K01840; EC 5.4.2.8]

Name of this pathway: O-Antigen nucleotide sugar biosynthesis - Thermodesulfomicrobium sp. WS
KEGG pathway thew00541
Class: Metabolism > Glycan biosynthesis and metabolism

Modules complete in this genome:
* CMP-KDO biosynthesis, ribulose-5P => CMP-KDO (M00063)
* ADP-LDmanHep biosynthesis, sedoheptulose-7P => ADP-LDmanHep (M00064)
* dTDP-L-Rha biosynthesis, Glc-1P => dTDP-L-Rha (M00793)
* GDP-L-Fuc biosynthesis, GDP-Man => GDP-L-Fuc (M01016)
